# Chchd4
Organism: Rattus norvegicus (translated from human by orthology)
Evidence: text mining, prediction, high-throughput screens or automatic expansion of pathway diagrams; not curated as such by hand
Identifier: Q5BJN5
Protein name: Mitochondrial intermembrane space import and assembly protein 40

Text-mined or predicted regulation:
1. Transcription factors without a cited paper, each regulates transcription of Chchd4: A0A8I5ZMQ8 [ARACNe-GTEx, PAZAR, DoRothEA confidence D]; A6IQQ6, Hinfp, Zfx [ReMap, DoRothEA confidence D]; A6IYS9 [ARACNe-GTEx, ReMap, DoRothEA confidence C]; E2f4, Foxa1, Hnf4a [PAZAR, DoRothEA confidence D]; Ets1, Nrf1, Six5 [ENCODE-proximal]